One subsystem of Path2Models BMID000000141690, a genome-scale metabolic model of Photorhabdus luminescens subsp. laumondii (strain TT01): 26 reactions and 13 genes.
The model assigns no subsystems; reactions are grouped by the KEGG pathway of their KEGG reaction, so a group may be only a fragment of its pathway. Arrows are two-way because the pipeline did not curate directions.

1. 5,10-Methylenetetrahydrofolate:dUMP C-methyltransferase, EC 2.1.1.45
   (6R)-5,10-methylenetetrahydrofolate + dUMP ⇌ dTMP + dihydrofolate(2-)  (intracellular)
   Genes: plu0623
   KEGG R02101

2. 5,6,7,8-tetrahydrofolate:NAD+ oxidoreductase, EC 1.5.1.3
   H(+) + NADH(2-) + dihydrofolate(2-) ⇌ (6S)-5,6,7,8-tetrahydrofolate + NAD(+)  (intracellular)
   Genes: plu0606
   KEGG R00936

3. dihydrofolate:NAD+ oxidoreductase, EC 1.5.1.3
   H(+) + NADH(2-) + folate ⇌ dihydrofolate(2-) + NAD(+)  (intracellular)
   Genes: plu0606
   KEGG R02235

4. 5,6,7,8-tetrahydrofolate:NADP+ oxidoreductase, EC 1.5.1.3
   H(+) + dihydrofolate(2-) + NADPH ⇌ NADP(+) + (6S)-5,6,7,8-tetrahydrofolate  (intracellular)
   Genes: plu0606
   KEGG R00939

5. dihydrofolate:NADP+ oxidoreductase, EC 1.5.1.3
   H(+) + NADPH + folate ⇌ dihydrofolate(2-) + NADP(+)  (intracellular)
   Genes: plu0606
   KEGG R02236

6. 5-methyltetrahydrofolate:NADP+ oxidoreductase, EC 1.5.1.20, 1.7.99.5
   H(+) + (6R)-5,10-methylenetetrahydrofolate + NADPH ⇌ 5-methyltetrahydrofolate(2-) + NADP(+)  (intracellular)
   Genes: plu4754
   KEGG R01224

7. 5-methyltetrahydrofolate:NAD+ oxidoreductase, EC 1.5.1.20
   H(+) + NADH(2-) + (6R)-5,10-methylenetetrahydrofolate ⇌ 5-methyltetrahydrofolate(2-) + NAD(+)  (intracellular)
   Genes: plu4754
   KEGG R07168

8. 5-Methyltetrahydrofolate:L-homocysteine S-methyltransferase, EC 2.1.1.13, 2.1.1.14
   L-methionine zwitterion + (6S)-5,6,7,8-tetrahydrofolate ⇌ homocysteine zwitterion + 5-methyltetrahydrofolate(2-)  (intracellular)
   Genes: plu4420
   KEGG R00946

9. 5-methyltetrahydrofolate:ferredoxin oxidoreductase, EC 1.5.7.1
   2 H(+) + 2 reduced ferredoxin + (6R)-5,10-methylenetetrahydrofolate ⇌ 2 oxidized ferredoxin + 5-methyltetrahydrofolate(2-)  (intracellular)
   Genes: plu4754
   KEGG R01217

10. 5,6,7,8-tetrahydrofolate:NAD+ oxidoreductase, EC 1.5.1.3
   2 H(+) + 2 NADH(2-) + folate ⇌ (6S)-5,6,7,8-tetrahydrofolate + 2 NAD(+)  (intracellular)
   Genes: plu0606
   KEGG R00937

11. 5,10-methylenetetrahydrofolate:NAD+ oxidoreductase, EC 1.5.1.15, 1.5.1.5
   (6R)-5,10-methylenetetrahydrofolate + NAD(+) ⇌ NADH(2-) + (6R)-5,10-methenyltetrahydrofolate  (intracellular)
   Genes: plu4317
   KEGG R01218

12. R04326, EC 2.1.2.2
   H2O + N(1)-(5-phospho-D-ribosyl)glycinamide(1-) + (6R)-5,10-methenyltetrahydrofolate ⇌ 2 H(+) + N(2)-formyl-N(1)-(5-phospho-D-ribosyl)glycinamide(2-) + (6S)-5,6,7,8-tetrahydrofolate  (intracellular)
   Genes: plu2761
   KEGG R04326

13. 10-Formyltetrahydrofolate:5'-phosphoribosylglycinamide formyltransferase, EC 2.1.2.2
   H(+) + N(2)-formyl-N(1)-(5-phospho-D-ribosyl)glycinamide(2-) + (6S)-5,6,7,8-tetrahydrofolate ⇌ 10-formyltetrahydrofolate(2-) + N(1)-(5-phospho-D-ribosyl)glycinamide(1-)  (intracellular)
   Genes: plu2761 or plu0495
   KEGG R04325

14. 10-Formyltetrahydrofolate:5'-phosphoribosyl-5-amino-4-imidazolecarboxamide formyltransferase, EC 2.1.2.3
   10-formyltetrahydrofolate(2-) + 5-amino-1-(5-phospho-D-ribosyl)imidazole-4-carboxamide(2-) ⇌ 5-formamido-1-(5-phospho-D-ribosyl)imidazole-4-carboxamide(2-) + (6S)-5,6,7,8-tetrahydrofolate  (intracellular)
   Genes: plu0495 or plu2761
   KEGG R04560

15. 5,10-Methylenetetrahydrofolate:glycine hydroxymethyltransferase, EC 2.1.2.1
   (6R)-5,10-methylenetetrahydrofolate + H2O + glycine ⇌ L-serine + (6S)-5,6,7,8-tetrahydrofolate  (intracellular)
   Genes: plu3291 or plu3598
   KEGG R00945

16. S-aminomethyldihydrolipoylprotein:(6S)-tetrahydrofolate aminomethyltransferase (ammonia-forming), EC 2.1.2.10
   NH4(+) + dihydrolipoylprotein + (6R)-5,10-methylenetetrahydrofolate ⇌ (6S)-5,6,7,8-tetrahydrofolate + S(8)-aminomethyldihydrolipoylprotein  (intracellular)
   Genes: plu3598 or plu3291
   KEGG R04125

17. 10-Formyltetrahydrofolate amidohydrolase, EC 3.5.1.10
   H2O + 10-formyltetrahydrofolate(2-) ⇌ H(+) + formate + (6S)-5,6,7,8-tetrahydrofolate  (intracellular)
   Genes: plu2504
   KEGG R00944

18. Formate:tetrahydrofolate ligase (ADP-forming), EC 3.5.4.9, 6.3.4.3
   ATP + formate + (6S)-5,6,7,8-tetrahydrofolate ⇌ 10-formyltetrahydrofolate(2-) + ADP + phosphate  (intracellular)
   Genes: plu0495 or plu2761
   KEGG R00943

19. 5,10-Methenyltetrahydrofolate 5-hydrolase (decyclizing), EC 3.5.4.9, 6.3.4.3
   H2O + (6R)-5,10-methenyltetrahydrofolate ⇌ H(+) + 10-formyltetrahydrofolate(2-)  (intracellular)
   Genes: plu4317
   KEGG R01655

20. 10-Formyltetrahydrofolate:L-methionyl-tRNA N-formyltransferase, EC 2.1.2.9
   (6S)-5,6,7,8-tetrahydrofolate + N-formylmethionyl-tRNA(fMet) ⇌ 10-formyltetrahydrofolate(2-) + Met-tRNA(Met)  (intracellular)
   Genes: plu4696
   KEGG R03940

21. 5,6,7,8-tetrahydrofolate:NADP+ oxidoreductase, EC 1.5.1.3
   2 H(+) + 2 NADPH + folate ⇌ 2 NADP(+) + (6S)-5,6,7,8-tetrahydrofolate  (intracellular)
   Genes: plu0606
   KEGG R00940

22. 5,10-methylenetetrahydrofolate:NADP+ oxidoreductase, EC 1.5.1.5
   (6R)-5,10-methylenetetrahydrofolate + NADP(+) ⇌ (6R)-5,10-methenyltetrahydrofolate + NADPH  (intracellular)
   Genes: plu4317
   KEGG R01220

23. 5-Formyltetrahydrofolate cyclo-ligase (ADP-forming), EC 6.3.3.2
   H(+) + ATP + 5-Formyltetrahydrofolate ⇌ H(+) + (6R)-5,10-methenyltetrahydrofolate + ADP + phosphate  (intracellular)
   Genes: plu3604
   KEGG R02301

24. S-Aminomethyldihydrolipoylprotein:(6S)-tetrahydrofolate aminomethyltransferase (ammonia-forming), EC 2.1.2.10
   H2O + (6R)-5,10-methenyltetrahydrofolate ⇌ H(+) + 5-Formyltetrahydrofolate  (intracellular)
   Genes: plu3598
   KEGG R02300

25. 5-Formiminotetrahydrofolate:L-glutamate N-formiminotransferase, EC 2.1.2.5, 4.3.1.4
   L-glutamate + 5-formimidoyltetrahydrofolate(2-) ⇌ N-formimidoyl-L-glutamate(1-) + (6S)-5,6,7,8-tetrahydrofolate  (intracellular)
   Genes: plu3196
   KEGG R02287

26. 5,10-Methylenetetrahydrofolate:D-alanine 2-hydroxymethyltransferase, EC 2.1.2.7
   D-alanine zwitterion + (6R)-5,10-methylenetetrahydrofolate + H2O ⇌ 2-methylserine zwitterion + (6S)-5,6,7,8-tetrahydrofolate  (intracellular)
   Genes: plu3291 or plu3598
   KEGG R01225

Genes: plu2761, plu0495, plu0623, plu3291, plu3598, plu2504, plu0606, plu4754, plu4317, plu3604, plu4696, plu3196, plu4420

Subsystem: One carbon pool by folate